Pyridoxal 5'-phosphate salvage in Marmota monax

Class: Cofactor metabolism. Proteins placed by automatic annotation (unreviewed entries).

Sub-pathway: pyridoxal 5'-phosphate from pyridoxal
Step 1 of 1: pyridoxal kinase (EC 2.7.1.35). Genes: MONAX_5E039402 (A0A5E4C958)
  pyridoxal + ATP = pyridoxal 5'-phosphate + ADP + H(+) [RHEA:10224]
  pyridoxine + ATP = pyridoxine 5'-phosphate + ADP + H(+) [RHEA:25108]
  pyridoxamine + ATP = pyridoxamine 5'-phosphate + ADP + H(+) [RHEA:25104]

Sub-pathway: pyridoxal 5'-phosphate from pyridoxine 5'-phosphate
Step 1 of 1: pyridoxal 5'-phosphate synthase (EC 1.4.3.5). Genes: MONAX_5E024613 (A0A5E4ADE4)
  pyridoxine 5'-phosphate + O2 = pyridoxal 5'-phosphate + H2O2 [RHEA:15149]
  pyridoxamine 5'-phosphate + O2 + H2O = pyridoxal 5'-phosphate + H2O2 + NH4(+) [RHEA:15817]
